A KEGG organism pathway
Organism: Aggregatibacter segnis (Prokaryotes > Bacteria > other Gammaproteobacteria > Aggregatibacter)
The steps and any description are KEGG's general ones. This genome's genes are matched to them by orthology.

Genes:
- cysE (NCTC10977_00452): Serine acetyltransferase [K00640; EC 2.3.1.30]
- wecA (NCTC10977_01609): Undecaprenyl-phosphate alpha-N-acetylglucosaminyl 1-phosphate transferase [K02851; EC 2.7.8.33, 2.7.8.35]

Name of this pathway: Exopolysaccharide biosynthesis - Aggregatibacter segnis
KEGG pathway aseg00543
Class: Metabolism > Glycan biosynthesis and metabolism
